A KEGG organism pathway
Organism: Candidatus Methylacidiphilum fumarolicum (Prokaryotes > Bacteria > Verrucomicrobiota > Methylacidiphilum)
Genes are placed on KEGG's reference pathway by orthology. The organism may not use every step.

Genes
srpH (MFUM_2508): Serine acetyltransferase, plasmid [K00640; EC 2.3.1.30]

The pathway described above: Exopolysaccharide biosynthesis - Candidatus Methylacidiphilum fumarolicum
KEGG pathway mfh00543
Class: Metabolism > Glycan biosynthesis and metabolism

Extracellular polysaccharides or exopolysaccharides (EPS) are diverse macromolecules synthesized by microorganisms and secreted into the surrounding environment. Major parts of biofilms for bacterial communities are formed by exopolysaccharides, such as colonic acid, alginate, Psl polysaccharide, poly-N-acetyl-glucosamine and vibrio polysaccharide. Other examples of EPSs include amylovoran and stewartan in plant-pathogenic bacteria, as well as industrially used xanthan.
